DPP8: predicted functional interactions
Reactome functional interaction network. Organism: Homo sapiens.

- DPP8 has a predicted functional interaction (classifier score) with DPP9 (0.96).